Pentose phosphate pathway - Lawsonibacter asaccharolyticus
KEGG pathway lasa00030
Organism: Lawsonibacter asaccharolyticus (Prokaryotes > Bacteria > Clostridia > Lawsonibacter)
Genes are placed on KEGG's reference pathway by orthology. The organism may not use every step.
Class: Metabolism > Carbohydrate metabolism

[Pentose phosphate pathway (Pentose phosphate cycle) (module M00004, partly present)]
(1) beta-D-Glucose 6-phosphate => D-Glucono-1,5-lactone 6-phosphate. Reaction R02736 or R10907. No gene is listed for this step.
(2) D-Glucono-1,5-lactone 6-phosphate => 6-Phospho-D-gluconate. Reaction R02035. No gene is listed for this step.
(3) 6-Phospho-D-gluconate => D-Ribulose 5-phosphate. Reaction R01528 or R10221. No gene is listed for this step.
(4) D-Ribulose 5-phosphate <=> D-Xylulose 5-phosphate (R01529, EC 5.1.3.1). Catalysed by ribulose-phosphate 3-epimerase: rpe (L9O85_12375).
(5) From the product of step 3: D-Ribulose 5-phosphate <=> D-Ribose 5-phosphate. D-Ribose 5-phosphate <=> D-Ribulose 5-phosphate (R01056, EC 5.3.1.6). Catalysed by ribose 5-phosphate isomerase B: rpiB (L9O85_01645), L9O85_02025.
(6) D-Ribose 5-phosphate + D-Xylulose 5-phosphate <=> Sedoheptulose 7-phosphate + D-Glyceraldehyde 3-phosphate. Sedoheptulose 7-phosphate + D-Glyceraldehyde 3-phosphate <=> D-Ribose 5-phosphate + D-Xylulose 5-phosphate (R01641, EC 2.2.1.1). Catalysed by transketolase: L9O85_05300, L9O85_05305, L9O85_13425, L9O85_13430.
(7) Sedoheptulose 7-phosphate + D-Glyceraldehyde 3-phosphate <=> D-Erythrose 4-phosphate + D-Fructose 6-phosphate. Reaction R08575. No gene is listed for this step.
(8) D-Erythrose 4-phosphate + D-Xylulose 5-phosphate <=> D-Fructose 6-phosphate + D-Glyceraldehyde 3-phosphate. D-Fructose 6-phosphate + D-Glyceraldehyde 3-phosphate <=> D-Erythrose 4-phosphate + D-Xylulose 5-phosphate (R01067, EC 2.2.1.1). Catalysed by transketolase: L9O85_05300, L9O85_05305, L9O85_13425, L9O85_13430.
(9) D-Fructose 6-phosphate <=> alpha-D-Glucose 6-phosphate. alpha-D-Glucose 6-phosphate <=> D-Fructose 6-phosphate (R13199, EC 5.3.1.9). Catalysed by glucose-6-phosphate isomerase: L9O85_14305.
(10) alpha-D-Glucose 6-phosphate <=> beta-D-Glucose 6-phosphate (R02739, EC 5.3.1.9). Catalysed by glucose-6-phosphate isomerase: L9O85_14305.

[Formaldehyde assimilation, ribulose monophosphate pathway (module M00345, partly present)]
(1) D-Ribulose 5-phosphate + Formaldehyde <=> D-arabino-Hex-3-ulose 6-phosphate. Reaction R05338. No gene is listed for this step.
(2) D-arabino-Hex-3-ulose 6-phosphate <=> D-Fructose 6-phosphate. Reaction R05339. No gene is listed for this step.
(3) D-Fructose 6-phosphate => D-Fructose 1,6-bisphosphate. ATP + D-Fructose 6-phosphate <=> ADP + D-Fructose 1,6-bisphosphate (R00756, EC 2.7.1.11). Catalysed by 6-phosphofructokinase 1: pfkA (L9O85_11400); ATP-dependent phosphofructokinase / diphosphate-dependent phosphofructokinase: L9O85_07355.
(4) D-Fructose 1,6-bisphosphate <=> D-Glyceraldehyde 3-phosphate. D-Fructose 1,6-bisphosphate <=> Glycerone phosphate + D-Glyceraldehyde 3-phosphate (R01068, EC 4.1.2.13). Catalysed by fructose-bisphosphate aldolase, class II: fba (L9O85_07360).

[Further reactions]
D-Ribose 5-phosphate <=> 5-Phospho-alpha-D-ribose 1-diphosphate. ATP + D-Ribose 5-phosphate <=> AMP + 5-Phospho-alpha-D-ribose 1-diphosphate (R01049, EC 2.7.6.1). Catalysed by ribose-phosphate pyrophosphokinase: L9O85_14575.
D-Xylulose 5-phosphate => D-Glyceraldehyde 3-phosphate. D-Xylulose 5-phosphate + Orthophosphate <=> Acetyl phosphate + D-Glyceraldehyde 3-phosphate + H2O (R01621, EC 4.1.2.9). Catalysed by xylulose-5-phosphate/fructose-6-phosphate phosphoketolase: L9O85_06340.
D-Fructose 6-phosphate <=> D-Fructose 1,6-bisphosphate. Diphosphate + D-Fructose 6-phosphate <=> Orthophosphate + D-Fructose 1,6-bisphosphate (R00764, EC 2.7.1.90). Catalysed by ATP-dependent phosphofructokinase / diphosphate-dependent phosphofructokinase: L9O85_07355.
alpha-D-Glucose 6-phosphate <=> beta-D-Fructose 6-phosphate (R02740, EC 5.3.1.9). Catalysed by glucose-6-phosphate isomerase: L9O85_14305.
D-Ribose <=> D-Ribose 5-phosphate. ATP + D-Ribose <=> ADP + D-Ribose 5-phosphate (R01051, EC 2.7.1.15). Catalysed by ribokinase: L9O85_06080.
alpha-D-Ribose 1-phosphate <=> D-Ribose 5-phosphate (R01057, EC 5.4.2.2). Catalysed by phosphoglucomutase: L9O85_01890, L9O85_12235.
2-Deoxy-D-ribose 5-phosphate <=> D-Glyceraldehyde 3-phosphate. 2-Deoxy-D-ribose 5-phosphate <=> D-Glyceraldehyde 3-phosphate + Acetaldehyde (R01066, EC 4.1.2.4). Catalysed by deoxyribose-phosphate aldolase: deoC (L9O85_01915).
Deoxyribose <=> 2-Deoxy-D-ribose 5-phosphate. 2-Deoxy-D-ribose 5-phosphate + ADP <=> Deoxyribose + ATP (R02750, EC 2.7.1.15). Catalysed by ribokinase: L9O85_06080.

[Modules complete in this genome]
PRPP biosynthesis, ribose-5P => PRPP (M00005)
